Organism: Dorea phocaeensis. Proteins placed by automatic annotation (unreviewed entries).

Sub-pathway: L-threonine from L-aspartate
Step 1 of 5: aspartate kinase (EC 2.7.2.4). Genes: G5A66_00600 (A0A850HFB1), G5A66_02470 (A0A850HH89)
  L-aspartate + ATP = 4-phospho-L-aspartate + ADP [RHEA:23776]
Step 3 of 5: homoserine dehydrogenase (EC 1.1.1.3). Genes: G5A66_02480 (A0A850HFC0), G5A66_02200 (A0A850HHC9)
  L-homoserine + NADP(+) = L-aspartate 4-semialdehyde + NADPH + H(+) [RHEA:15761]

Pathway: L-threonine biosynthesis (amino-acid biosynthesis) in Dorea phocaeensis.
